Organism: Xanthomonas graminis pv. arrhenatheri LMG 727. Proteins placed by automatic annotation (unreviewed entries).

Sub-pathway: L-homoserine from L-aspartate
Step 1 of 3: aspartate kinase (EC 2.7.2.4); homoserine dehydrogenase (EC 1.1.1.3). Genes: AKHSDH1 (XTALMG727_0252, A0A0K2ZBZ6)
  L-aspartate + ATP = 4-phospho-L-aspartate + ADP [RHEA:23776]
  L-homoserine + NAD(+) = L-aspartate 4-semialdehyde + NADH + H(+) [RHEA:15757]
  L-homoserine + NADP(+) = L-aspartate 4-semialdehyde + NADPH + H(+) [RHEA:15761]
Step 2 of 3: aspartate-semialdehyde dehydrogenase (EC 1.2.1.11). Genes: asd (XTALMG727_1473, A0A0K2ZR42)
  L-aspartate 4-semialdehyde + phosphate + NADP(+) = 4-phospho-L-aspartate + NADPH + H(+) [RHEA:24284]
Step 3 of 3: homoserine dehydrogenase (EC 1.1.1.3). Genes: XTALMG727_1595 (A0A0K2ZS32)
  L-homoserine + NAD(+) = L-aspartate 4-semialdehyde + NADH + H(+) [RHEA:15757]
  L-homoserine + NADP(+) = L-aspartate 4-semialdehyde + NADPH + H(+) [RHEA:15761]

Sub-pathway: L-methionine from L-homocysteine (MetE route)
Step 1 of 1: 5-methyltetrahydropteroyltriglutamate--homocysteine S-methyltransferase (EC 2.1.1.14). Genes: metE (XTALMG727_1185, A0A0K2ZNQ8)
  5-methyltetrahydropteroyltri-L-glutamate + L-homocysteine = tetrahydropteroyltri-L-glutamate + L-methionine [RHEA:21196]

Sub-pathway: L-methionine from L-homocysteine (MetH route)
Step 1 of 1: methionine synthase (EC 2.1.1.13). Genes: MTR (XTALMG727_2561, A0A0K3A0I9)
  (6S)-5-methyl-5,6,7,8-tetrahydrofolate + L-homocysteine = (6S)-5,6,7,8-tetrahydrofolate + L-methionine [RHEA:11172]

Not placed at a step:
Other members. Genes: XTALMG727_2961 (A0A0K2ZYL3)

Pathway: L-methionine biosynthesis via de novo pathway (amino-acid biosynthesis) in Xanthomonas graminis pv. arrhenatheri LMG 727.
